Heme O biosynthesis in Dyella tabacisoli

Class: Porphyrin-containing compound metabolism. Proteins placed by automatic annotation (unreviewed entries).

Sub-pathway: heme O from protoheme
Step 1 of 1: heme o synthase (EC 2.5.1.141). Genes: cyoE (DVJ77_08065, A0A369UNL9)
  heme b + (2E,6E)-farnesyl diphosphate + H2O = Fe(II)-heme o + diphosphate [RHEA:28070]
